Organism: Exilibacterium tricleocarpae. Proteins placed by automatic annotation (unreviewed entries).

Sub-pathway: 7,8-diaminononanoate from 8-amino-7-oxononanoate (SAM route)
Step 1 of 1: adenosylmethionine--8-amino-7-oxononanoate transaminase (EC 2.6.1.62). Genes: bioA (FKG94_05460, A0A545U3Q6)
  (8S)-8-amino-7-oxononanoate + S-adenosyl-L-methionine = S-adenosyl-4-methylsulfanyl-2-oxobutanoate + (7R,8S)-7,8-diammoniononanoate [RHEA:16861]

Sub-pathway: biotin from 7,8-diaminononanoate
Step 1 of 2: dethiobiotin synthase (EC 6.3.3.3). Genes: bioD (FKG94_19510, A0A545T3M9)
  (7R,8S)-7,8-diammoniononanoate + CO2 + ATP = (4R,5S)-dethiobiotin + ADP + phosphate + 3 H(+) [RHEA:15805]
Step 2 of 2: biotin synthase (EC 2.8.1.6). Genes: bioB (FKG94_19525, A0A545T3P8)
  (4R,5S)-dethiobiotin + (sulfur carrier)-SH + 2 reduced [2Fe-2S]-[ferredoxin] + 2 S-adenosyl-L-methionine = (sulfur carrier)-H + biotin + 2 5'-deoxyadenosine + 2 L-methionine + 2 oxidized [2Fe-2S]-[ferredoxin] [RHEA:22060]

Not placed at a step:
Member: malonyl-[acyl-carrier protein] O-methyltransferase (EC 2.1.1.197). Genes: bioC (FKG94_19515, A0A545T3T1)
  malonyl-[ACP] + S-adenosyl-L-methionine = malonyl-[ACP] methyl ester + S-adenosyl-L-homocysteine [RHEA:17105]
Member: 8-amino-7-oxononanoate synthase (EC 2.3.1.47). Genes: bioF (FKG94_19520, A0A545T3U6)
  6-carboxyhexanoyl-[ACP] + L-alanine + H(+) = (8S)-8-amino-7-oxononanoate + holo-[ACP] + CO2 [RHEA:42288]

Pathway: biotin biosynthesis (cofactor biosynthesis) in Exilibacterium tricleocarpae.
